avenacin biosynthesis, initial reactions

Organism: Sorghum bicolor
Source: SorghumBicolorCyc table of 20230103 (computationally predicted pathway/genome database)

Identifier: PWY-6115
Pathway class: Triterpenoid Biosynthesis
Linked pathways: cycloartenol -> phytosterol biosynthesis (plants); (3S)-2,3-epoxy-2,3-dihydrosqualene -> epoxysqualene biosynthesis
Evidence in the reference record: computational

Summary (from the reference record of this pathway):
avenacin is a antifungal saponins in which the aglycones are β-amyrin-derived pentacyclic triterpenoids esterified with either N-methylanthranilic acid or benzoic acid, and the sugar unit is a branched trisaccharide. They are found exclusively in Avena oat roots and have been implicated in the resistance of Avena seedlings to the fungal soil pathogen Gaeumannomyces graminis var. tritici, the causal agent of `take-all' disease of wheat and barley. The pentacyclic triterpenoid part of the avenacins, in common with the tetracyclic triterpenoid ring system of the phytosterols and their conjugates, is formed from mevalonic acid by way of isopentenyl diphosphate, farnesyl diphosphate and 2,3-oxidosqualene. The avenacin and phytosterol pathways then diverge with the cyclization of (3S)-2,3-epoxy-2,3-dihydrosqualene to form the β-amyrin needed for avenacin biosynthesis and the cycloartenol needed for phytosterol biosynthesis. The formation of avenacin from β-amyrin requires: (i) extensive oxyfunctionalization of the pentacyclic triterpenoid nucleus of b- amyrin, (ii) esterification of the partly or fully functionalized β-amyrin nucleus with either N-methylanthranilic acid, avenacin A-1 and B-1 or benzoic acid avenacin A-2 and B-2 [PMID 10872206].

Steps:
1. (3S)-2,3-epoxy-2,3-dihydrosqualene => β-amyrin (EC 5.4.99.39; RXN-7570)
   enzyme: β-amyrin synthase, encoded by Sobic.005G167200, Sobic.008G142400, Sobic.008G167100, Sobic.007G090469, Sobic.007G090472, Sobic.007G085800
2. (3S)-2,3-epoxy-2,3-dihydrosqualene => cycloartenol (EC 5.4.99.8; CYCLOARTENOL-SYNTHASE-RXN)
   enzyme: cycloartenol synthase, encoded by Sobic.010G253500, Sobic.005G109500, Sobic.004G014400, Sobic.004G037100, Sobic.004G037200, Sobic.007G090472, Sobic.007G078200

Genes (12): Sobic.005G167200, Sobic.008G142400, Sobic.008G167100, Sobic.007G090469, Sobic.007G090472, Sobic.007G085800, Sobic.010G253500, Sobic.005G109500, Sobic.004G014400, Sobic.004G037100, Sobic.004G037200, Sobic.007G078200
